FMN biosynthesis in Chromobacterium violaceum

Class: Cofactor biosynthesis. Proteins placed by automatic annotation (unreviewed entries).

Sub-pathway: FMN from riboflavin (ATP route)
Step 1 of 1: riboflavin kinase (EC 2.7.1.26); FAD synthase (EC 2.7.7.2). Genes: CBW21_07965 (A0A1R0MW87)
  riboflavin + ATP = FMN + ADP + H(+) [RHEA:14357]
  FMN + ATP + H(+) = FAD + diphosphate [RHEA:17237]
